Ligand: TUB
Organism: Equus caballus

Receptors in cell-cell communication lists:
MERTK: listed by ConnectomeDB2025; inferred from the human pair; PMID 20978472